Organism: Manihot esculenta
Source: MapMan bin assignment (MapMan store resource 540)

Genes assigned to this bin (10):
- LOC110601174 (vesicle-associated protein 1-2)
- LOC110606139 (vesicle-associated protein 2-1)
- LOC110610193 (vesicle-associated protein 1-2)
- LOC110615702 (vesicle-associated protein 1-2)
- LOC110615959 (vesicle-associated protein 1-3)
- LOC110616336 (vesicle-associated protein 2-1)
- LOC110620212 (vesicle-associated protein 1-3)
- LOC110621062 (vesicle-associated protein 1-2)
- LOC110622164 (vesicle-associated protein 2-2)
- LOC110629876 (vesicle-associated protein 1-2)

MapMan bin: Cytoskeleton organisation > endoplasmic reticulum-cytoskeleton-plasma membrane interface > contact site protein (VAP27)
Identifier: 20.7.5
Parent bin: Cytoskeleton organisation > endoplasmic reticulum-cytoskeleton-plasma membrane interface
